Sesquiterpenoid and triterpenoid biosynthesis - Halomicronema hongdechloris
KEGG pathway hhg00909
Organism: Halomicronema hongdechloris (Prokaryotes > Bacteria > Cyanobacteriota > Halomicronema)
The steps and any description are KEGG's general ones. This genome's genes are matched to them by orthology.
Only part of this genome's gene assignments is listed here.
Class: Metabolism > Metabolism of terpenoids and polyketides

## Reactions
- trans,trans-Farnesyl diphosphate => Presqualene diphosphate. 2 trans,trans-Farnesyl diphosphate <=> Diphosphate + Presqualene diphosphate (R00702, EC 2.5.1.21). Catalysed by farnesyl-diphosphate farnesyltransferase: crtB_2 (XM38_041660).
- Presqualene diphosphate => Squalene. Presqualene diphosphate + NADPH + H+ <=> Diphosphate + Squalene + NADP+ (R02872, EC 2.5.1.21). Catalysed by farnesyl-diphosphate farnesyltransferase: crtB_2.
- Squalene <=> Diploptene (R07322, EC 5.4.99.17). Catalysed by squalene-hopene/tetraprenyl-beta-curcumene cyclase: shc (XM38_041670).
- Squalene => Diplopterol. Squalene + H2O <=> Diplopterol (R07323, EC 4.2.1.129). Catalysed by squalene-hopene/tetraprenyl-beta-curcumene cyclase: shc.
